Peptidoglycan biosynthesis in Corynebacterium stationis

Class: Cell wall biogenesis. Proteins placed by automatic annotation (unreviewed entries).

Member: D-alanine--D-alanine ligase (EC 6.3.2.4). Genes: ddl (AYJ05_10240, A0A0X8VF77)
  2 D-alanine + ATP = D-alanyl-D-alanine + ADP + phosphate + H(+) [RHEA:11224]
Member: UDP-N-acetylmuramate dehydrogenase (EC 1.3.1.98). Genes: murB (AYJ05_03985, A0A177ICP9)
  UDP-N-acetyl-alpha-D-muramate + NADP(+) = UDP-N-acetyl-3-O-(1-carboxyvinyl)-alpha-D-glucosamine + NADPH + H(+) [RHEA:12248]
Member: glutamate racemase (EC 5.1.1.3). Genes: murI (AYJ05_11355, A0A177IN43)
  L-glutamate = D-glutamate [RHEA:12813]
Member: UDP-N-acetylmuramoyl-L-alanine--D-glutamate ligase (EC 6.3.2.9). Genes: murD (AYJ05_06985, A0A177I824)
  UDP-N-acetyl-alpha-D-muramoyl-L-alanine + D-glutamate + ATP = UDP-N-acetyl-alpha-D-muramoyl-L-alanyl-D-glutamate + ADP + phosphate + H(+) [RHEA:16429]
Member: UDP-N-acetylglucosamine 1-carboxyvinyltransferase (EC 2.5.1.7). Genes: murA (AYJ05_11695, A0A0X8VFF2)
  phosphoenolpyruvate + UDP-N-acetyl-alpha-D-glucosamine = UDP-N-acetyl-3-O-(1-carboxyvinyl)-alpha-D-glucosamine + phosphate [RHEA:18681]
Member: UDP-N-acetylmuramate--L-alanine ligase (EC 6.3.2.8). Genes: murC (AYJ05_07000, A0A177I856)
  UDP-N-acetyl-alpha-D-muramate + L-alanine + ATP = UDP-N-acetyl-alpha-D-muramoyl-L-alanine + ADP + phosphate + H(+) [RHEA:23372]
Member: UDP-N-acetylmuramoyl-L-alanyl-D-glutamate--2,6-diaminopimelate ligase (EC 6.3.2.13). Genes: murE (AYJ05_06970, A0A177I8L6)
  UDP-N-acetyl-alpha-D-muramoyl-L-alanyl-D-glutamate + meso-2,6-diaminopimelate + ATP = UDP-N-acetyl-alpha-D-muramoyl-L-alanyl-gamma-D-glutamyl-meso-2,6-diaminopimelate + ADP + phosphate + H(+) [RHEA:23676]
Member: peptidoglycan glycosyltransferase (EC 2.4.99.28). Genes: AYJ05_06990 (A0A177I828)
  [GlcNAc-(1->4)-Mur2Ac(oyl-L-Ala-gamma-D-Glu-L-Lys-D-Ala-D-Ala)](n)-di-trans,octa-cis-undecaprenyl diphosphate + beta-D-GlcNAc-(1->4)-Mur2Ac(oyl-L-Ala-gamma-D-Glu-L-Lys-D-Ala-D-Ala)-di-trans,octa-cis-undecaprenyl diphosphate = [GlcNAc-(1->4)-Mur2Ac(oyl-L-Ala-gamma-D-Glu-L-Lys-D-Ala-D-Ala)](n+1)-di-trans,octa-cis-undecaprenyl diphosphate + di-trans,octa-cis-undecaprenyl diphosphate + H(+) [RHEA:23708]
Member: UDP-N-acetylmuramoyl-tripeptide--D-alanyl-D-alanine ligase (EC 6.3.2.10). Genes: murF (AYJ05_06975, A0A177I829)
  D-alanyl-D-alanine + UDP-N-acetyl-alpha-D-muramoyl-L-alanyl-gamma-D-glutamyl-meso-2,6-diaminopimelate + ATP = UDP-N-acetyl-alpha-D-muramoyl-L-alanyl-gamma-D-glutamyl-meso-2,6-diaminopimeloyl-D-alanyl-D-alanine + ADP + phosphate + H(+) [RHEA:28374]
Member: phospho-N-acetylmuramoyl-pentapeptide-transferase (EC 2.7.8.13). Genes: mraY (AYJ05_06980, A0A177I831)
  UDP-N-acetyl-alpha-D-muramoyl-L-alanyl-gamma-D-glutamyl-meso-2,6-diaminopimeloyl-D-alanyl-D-alanine + di-trans,octa-cis-undecaprenyl phosphate = di-trans,octa-cis-undecaprenyl diphospho-N-acetyl-alpha-D-muramoyl-L-alanyl-D-glutamyl-meso-2,6-diaminopimeloyl-D-alanyl-D-alanine + UMP [RHEA:28386]
Member: undecaprenyldiphospho-muramoylpentapeptide beta-N-acetylglucosaminyltransferase (EC 2.4.1.227). Genes: murG (AYJ05_06995, A0A177I9K0)
  di-trans,octa-cis-undecaprenyl diphospho-N-acetyl-alpha-D-muramoyl-L-alanyl-D-glutamyl-meso-2,6-diaminopimeloyl-D-alanyl-D-alanine + UDP-N-acetyl-alpha-D-glucosamine = di-trans,octa-cis-undecaprenyl diphospho-[N-acetyl-alpha-D-glucosaminyl-(1->4)]-N-acetyl-alpha-D-muramoyl-L-alanyl-D-glutamyl-meso-2,6-diaminopimeloyl-D-alanyl-D-alanine + UDP + H(+) [RHEA:31227]
Member: lipid II isoglutaminyl synthase (glutamine-hydrolyzing) (EC 6.3.5.13); glutaminase (EC 3.5.1.2). Genes: gatD (AYJ05_04410, A0A177IEJ0)
  beta-D-GlcNAc-(1->4)-Mur2Ac(oyl-L-Ala-gamma-D-Glu-L-Lys-D-Ala-D-Ala)-di-trans,octa-cis-undecaprenyl diphosphate + L-glutamine + ATP + H2O = beta-D-GlcNAc-(1->4)-Mur2Ac(oyl-L-Ala-D-isoglutaminyl-L-Lys-D-Ala-D-Ala)-di-trans,octa-cis-undecaprenyl diphosphate + L-glutamate + ADP + phosphate + H(+) [RHEA:57928]
  L-glutamine + H2O = L-glutamate + NH4(+) [RHEA:15889]
Member: lipid II isoglutaminyl synthase (glutamine-hydrolyzing) (EC 6.3.5.13). Genes: murT (AYJ05_04405, A0A177ICX9)
  beta-D-GlcNAc-(1->4)-Mur2Ac(oyl-L-Ala-gamma-D-Glu-L-Lys-D-Ala-D-Ala)-di-trans,octa-cis-undecaprenyl diphosphate + L-glutamine + ATP + H2O = beta-D-GlcNAc-(1->4)-Mur2Ac(oyl-L-Ala-D-isoglutaminyl-L-Lys-D-Ala-D-Ala)-di-trans,octa-cis-undecaprenyl diphosphate + L-glutamate + ADP + phosphate + H(+) [RHEA:57928]
  beta-D-GlcNAc-(1->4)-Mur2Ac(oyl-L-Ala-gamma-D-O-P-Glu-L-Lys-D-Ala-D-Ala)-di-trans,octa-cis-undecaprenyl diphosphate + NH4(+) = beta-D-GlcNAc-(1->4)-Mur2Ac(oyl-L-Ala-D-isoglutaminyl-L-Lys-D-Ala-D-Ala)-di-trans,octa-cis-undecaprenyl diphosphate + phosphate + H(+) [RHEA:57932]
  beta-D-GlcNAc-(1->4)-Mur2Ac(oyl-L-Ala-gamma-D-Glu-L-Lys-D-Ala-D-Ala)-di-trans,octa-cis-undecaprenyl diphosphate + ATP = beta-D-GlcNAc-(1->4)-Mur2Ac(oyl-L-Ala-gamma-D-O-P-Glu-L-Lys-D-Ala-D-Ala)-di-trans,octa-cis-undecaprenyl diphosphate + ADP [RHEA:59488]
Other members. Genes: AYJ05_00350 (A0A177IB35), AYJ05_02465 (A0A177IV63)
